Methionine biosynthesis in Cenarchaeum symbiosum A

Genome GCA_000200715.1 (Nitrososphaerota); 4 of 10 orthologous groups present.

- ThrA, Homoserine dehydrogenase (COG0460; EC 1.1.1.3): CENSYa_0263 (ABK76905.1, 335 aa)
  (1) L-homoserine + NAD(+) = L-aspartate 4-semialdehyde + NADH + H(+). (2) L-homoserine + NADP(+) = L-aspartate 4-semialdehyde + NADPH + H(+)
- MetH1, Methionine synthase I (cobalamin-dependent), methyltransferase domain (COG0646; EC 2.1.1.13): CENSYa_0934 (ABK77566.1, 317 aa)
  (6S)-5-methyl-5,6,7,8-tetrahydrofolate + L-homocysteine = (6S)-5,6,7,8-tetrahydrofolate + L-methionine
- MetH2, Methionine synthase I, cobalamin-binding domain (COG1410; EC 2.1.1.13): CENSYa_0935 (ABK77567.1, 828 aa)
  (6S)-5-methyl-5,6,7,8-tetrahydrofolate + L-homocysteine = (6S)-5,6,7,8-tetrahydrofolate + L-methionine
- MetK, S-adenosylmethionine synthetase (COG0192; EC 2.5.1.6): CENSYa_1950 (ABK78558.1, 388 aa)
  L-methionine + ATP + H2O = S-adenosyl-L-methionine + phosphate + diphosphate
Not found in this genome: MetA (COG1897), MetC (COG0626), MET2 (COG2021), MET17 (COG2873), MetE (COG0620), MetK2 (COG1812)
